Protein modification > phosphorylation > STE protein kinase superfamily > protein kinase (MAPKK)
Hordeum vulgare, MapMan bin assignment (PLAZA 5.0)

Identifier: 18.4.2.1
Parent bin: Protein modification > phosphorylation > STE protein kinase superfamily

Genes assigned to this bin (12):
Horvu_MOREX_7H01G100600, Horvu_MOREX_6H01G524500, Horvu_MOREX_5H01G213500, Horvu_MOREX_4H01G048600, Horvu_MOREX_5H01G385600, Horvu_MOREX_4H01G469500, Horvu_MOREX_5H01G750800, Horvu_MOREX_4H01G048900, Horvu_MOREX_4H01G048800, Horvu_MOREX_4H01G374500, Horvu_MOREX_1H01G556900, Horvu_MOREX_7H01G175100
